One subsystem of EMBL GEMs Streptomyces noursei ATCC 11455, a genome-scale metabolic model of Streptomyces noursei ATCC 11455: 3 reactions and 6 genes.
The model file names no subsystems; reactions are grouped by the subsystem or pathway that their identifiers have in BiGG, VMH, KEGG or MetaCyc, so a group may be only a fragment of its pathway.

- Glycolate + O2 => Glyoxylate + Hydrogen peroxide in the cytosol. Glycolate oxidase (EC 1.1.3.15), encoded by WP_067351034.1 or WP_067358406.1.
- Glyoxylate + H2O + Nicotinamide adenine dinucleotide => 2 H+ + Nicotinamide adenine dinucleotide - reduced + Oxalate in the cytosol. Glyoxylate oxidase, encoded by WP_067347503.1 or WP_067348482.1 or WP_067357762.1.
- Glycine + H2O + O2 => Glyoxylate + Hydrogen peroxide + Ammonium in the cytosol. Glycine oxidase (EC 1.4.3.19, 1.4.3.3), encoded by WP_099055656.1.

Subsystem: Glyoxylate and dicarboxylate metabolism